Aminobenzoate degradation in Desulfotomaculum kuznetsovii (strain DSM 6115 / VKM B-1805 / 17)
Subsystem of Path2Models BMID000000140952, a genome-scale metabolic model of Desulfotomaculum kuznetsovii (strain DSM 6115 / VKM B-1805 / 17). It holds 6 reactions and 7 genes.
The model assigns no subsystems; reactions are grouped by the KEGG pathway of their KEGG reaction, so a group may be only a fragment of its pathway. Arrows are two-way because the pipeline did not curate directions.

- diphosphate(3-) + anthraniloyl-CoA(4-) + AMP <-> CoA + anthranilate + ATP in the intracellular. Anthranilate:CoA ligase (AMP-forming) (EC 6.2.1.32), encoded by Desku_2922. KEGG R00982.
- H2O + Benzoyl phosphate <-> 2 H(+) + benzoate + phosphate in the intracellular. Benzoyl phosphate phosphohydrolase (EC 3.6.1.7), encoded by Desku_2115. KEGG R01421.
- H2O + crotonoyl-CoA(4-) <-> (S)-3-hydroxybutanoyl-CoA(4-) in the intracellular. (S)-3-Hydroxybutanoyl-CoA hydro-lyase (EC 4.2.1.-, 4.2.1.116, 4.2.1.17, 4.2.1.55), encoded by Desku_0807 or Desku_1234 or MetaCyc_GHV4_516_MONOMER or MetaCyc_GHV4_836_MONOMER. KEGG R03026.
- diphosphate(3-) + AMP + 4-hydroxybenzoyl-CoA(4-) <-> CoA + 4-hydroxybenzoate + ATP in the intracellular. 4-Hydroxybenzoate:CoA ligase (AMP-forming) (EC 6.2.1.27), encoded by MetaCyc_GHV4_2968_MONOMER. KEGG R01300.
- H2O + NADP(+) + 4-hydroxybenzaldehyde <-> 2 H(+) + 4-hydroxybenzoate + NADPH in the intracellular. 4-Hydroxybenzaldehyde:NADP+ oxidoreductase (EC 1.2.1.-, 1.2.1.64, 1.2.1.7), no gene assigned. KEGG R01294.
- 2 H(+) + reduced ferredoxin + 4-hydroxybenzoyl-CoA(4-) <-> oxidized ferredoxin + H2O + benzoyl-CoA in the intracellular. benzoyl-CoA:acceptor oxidoreductase (EC 1.3.7.9), no gene assigned. KEGG R05316.

Genes: Desku_2922, Desku_2115, Desku_0807, Desku_1234, MetaCyc_GHV4_516_MONOMER, MetaCyc_GHV4_836_MONOMER, MetaCyc_GHV4_2968_MONOMER